# Solute transport > carrier-mediated transport > MFS superfamily > N-acetylglucosamine transporter (NGT)

Organism: Malus domestica
Source: MapMan bin assignment (PLAZA 5.0)

Genes assigned to this bin (5):
MD01G1230600 MD01G1230700 MD01G1230800 MD01G1230900 MD07G1302200

Identifier: 24.2.2.11
Parent bin: Solute transport > carrier-mediated transport > MFS superfamily
